A KEGG organism pathway
Organism: Ilumatobacter coccineus (Prokaryotes > Bacteria > Actinomycetota > Ilumatobacter)
The steps and any description are KEGG's general ones. This genome's genes are matched to them by orthology.
Only part of this genome's gene assignments is listed here.

Reactions
Phosphatidate => CDP-diacylglycerol. CTP + Phosphatidate <=> Diphosphate + CDP-diacylglycerol (R01799, EC 2.7.7.41). Catalysed by phosphatidate cytidylyltransferase: cdsA (YM304_27450).
sn-Glycerol 3-phosphate <=> Glycerone phosphate. sn-Glycerol 3-phosphate + NAD+ <=> Glycerone phosphate + NADH + H+ (R00842, EC 1.1.1.94). Catalysed by glycerol-3-phosphate dehydrogenase (NAD(P)+): gpsA (YM304_14950).
1-Acyl-sn-glycerol 3-phosphate => Phosphatidate. Phosphatidate + CoA <=> 1-Acyl-sn-glycerol 3-phosphate + Acyl-CoA (R02241, EC 2.3.1.51). Catalysed by 1-acyl-sn-glycerol-3-phosphate acyltransferase: YM304_31050.
sn-Glycerol 3-phosphate <=> Glycerone phosphate. sn-Glycerol 3-phosphate + NADP+ <=> Glycerone phosphate + NADPH + H+ (R00844, EC 1.1.1.94). Catalysed by glycerol-3-phosphate dehydrogenase (NAD(P)+): gpsA.
sn-Glycerol 3-phosphate <=> Glycerone phosphate. sn-Glycerol 3-phosphate + FAD <=> Glycerone phosphate + FADH2 (R00848, EC 1.1.5.3). Catalysed by glycerol-3-phosphate dehydrogenase: glpD (YM304_15310), glpD (YM304_28030).
CDP-diacylglycerol => Phosphatidylglycerophosphate. CDP-diacylglycerol + sn-Glycerol 3-phosphate <=> CMP + Phosphatidylglycerophosphate (R01801, EC 2.7.8.5). Catalysed by CDP-diacylglycerol---glycerol-3-phosphate 3-phosphatidyltransferase: pgsA (YM304_16510), YM304_19750.
CDP-diacylglycerol + Phosphatidylglycerol => Cardiolipin. Phosphatidylglycerol + CDP-diacylglycerol <=> Cardiolipin + CMP (R02030, EC 2.7.8.41). Catalysed by cardiolipin synthase (CMP-forming): pgsA (YM304_25680).

Name of this pathway: Glycerophospholipid metabolism - Ilumatobacter coccineus
KEGG pathway aym00564
Class: Metabolism > Lipid metabolism
